EMBL GEMs Halobacillus karajensis DSM 14948: Arginine and proline metabolism
Organism: Halobacillus karajensis DSM 14948
25 reactions and 35 genes.
The model file names no subsystems; reactions are grouped by the subsystem or pathway that their identifiers have in BiGG, VMH, KEGG or MetaCyc, so a group may be only a fragment of its pathway.

1. Acetylornithine transaminase (ACOTA), EC 2.6.1.11
   N2-Acetyl-L-ornithine + 2-Oxoglutarate ⇌ N-Acetyl-L-glutamate 5-semialdehyde + L-Glutamate  (cytosol)
   Genes: WP_074733269.1

2. N-acetyl-g-glutamyl-phosphate reductase (AGPR), EC 1.2.1.38
   N-Acetyl-L-glutamate 5-semialdehyde + NADP+ + Phosphate ⇌ N-Acetyl-L-glutamyl 5-phosphate + H+ + NADPH  (cytosol)
   Genes: WP_074733271.1

3. N-acetylglutamate synthase (ACGS), EC 2.3.1.1
   Acetyl-CoA + L-Glutamate → N-Acetyl-L-glutamate + CoA + H+  (cytosol)
   Genes: WP_074733388.1

4. Acetylglutamate kinase (ACGK), EC 2.7.2.8
   N-Acetyl-L-glutamate + ATP → N-Acetyl-L-glutamyl 5-phosphate + ADP  (cytosol)
   Genes: WP_074733270.1

5. Glutamate 5-kinase (GLU5K), EC 2.7.2.11
   ATP + L-Glutamate → ADP + L-Glutamate 5-phosphate  (cytosol)
   Genes: WP_035508499.1

6. Glutamate-5-semialdehyde dehydrogenase (G5SD), EC 1.2.1.41
   L-Glutamate 5-phosphate + H+ + NADPH → L-Glutamate 5-semialdehyde + NADP+ + Phosphate  (cytosol)
   Genes: WP_035508501.1

7. L-glutamate 5-semialdehyde dehydratase (spontaneous) (G5SADs)
   L-Glutamate 5-semialdehyde → 1-Pyrroline-5-carboxylate + H+ + H2O  (cytosol)
   Genes: none (spontaneous)

8. 1-pyrroline-5-carboxylate dehydrogenase (P5CD), EC 1.5.1.12
   1-Pyrroline-5-carboxylate + 2 H2O + NAD+ → L-Glutamate + H+ + NADH  (cytosol)
   Genes: WP_074734838.1 or WP_074735722.1

9. Pyrroline-5-carboxylate reductase (P5CR), EC 1.5.1.2
   1-Pyrroline-5-carboxylate + 2 H+ + NADPH → NADP+ + L-Proline  (cytosol)
   Genes: WP_035508498.1 or WP_035509939.1 or WP_074733424.1

10. Pyrroline-5-carboxylate reductase(nadh) (P5CRx), EC 1.5.99.8
   1-Pyrroline-5-carboxylate + 2 H+ + NADH → NAD+ + L-Proline  (cytosol)
   Genes: WP_035509939.1

11. Adenosylmethionine decarboxylase (ADMDC), EC 4.1.1.50
   S-Adenosyl-L-methionine + H+ → S-Adenosylmethioninamine + CO2  (cytosol)
   Genes: WP_035509582.1

12. Spermidine synthase (SPMS), EC 2.5.1.16
   S-Adenosylmethioninamine + Putrescine → 5-Methylthioadenosine + H+ + Spermidine  (cytosol)
   Genes: WP_035518854.1 or WP_074733193.1

13. Methylthioadenosine nucleosidase (MTAN), EC 3.2.2.9
   5-Methylthioadenosine + H2O → 5-Methylthio-D-ribose + Adenine  (cytosol)
   Genes: WP_074733012.1 or WP_074733418.1

14. Argininosuccinate synthase (ARGSS), EC 6.3.4.5
   L-Aspartate + ATP + L-Citrulline → AMP + N(omega)-(L-Arginino)succinate + H+ + Diphosphate  (cytosol)
   Genes: WP_035508635.1

15. Argininosuccinate lyase (ARGSL), EC 4.3.2.1
   N(omega)-(L-Arginino)succinate ⇌ L-Arginine + Fumarate  (cytosol)
   Genes: WP_074733075.1 or WP_074735025.1

16. Arginine decarboxylase (ARGDC), EC 4.1.1.19
   L-Arginine + H+ → Agmatine + CO2  (cytosol)
   Genes: WP_074733865.1

17. Agmatinase (AGMT), EC 3.5.3.11
   Agmatine + H2O → Putrescine + Urea  (cytosol)
   Genes: WP_074733192.1

18. Putrescine Transaminase (PTRCTA), EC 2.6.1.82
   2-Oxoglutarate + Putrescine → 4-Aminobutanal + L-Glutamate  (cytosol)

19. Aminobutyraldehyde dehydrogenase (ABUTD), EC 1.2.1.3
   4-Aminobutanal + H2O + NAD+ → 4-Aminobutanoate + 2 H+ + NADH  (cytosol)
   Genes: WP_035507619.1 or WP_035511254.1 or WP_081866952.1

20. 4-aminobutyrate transaminase (ABTA), EC 2.6.1.19
   4-Aminobutanoate + 2-Oxoglutarate → L-Glutamate + Succinic semialdehyde  (cytosol)
   Genes: WP_035506458.1

21. Succinate-semialdehyde dehydrogenase (NAD) (SSALx), EC 1.2.1.24
   H2O + NAD+ + Succinic semialdehyde → 2 H+ + NADH + Succinate  (cytosol)
   Genes: WP_035506456.1 or WP_074735043.1

22. Succinate-semialdehyde dehydrogenase (NADP) (SSALy), EC 1.2.1.79
   H2O + NADP+ + Succinic semialdehyde → 2 H+ + NADPH + Succinate  (cytosol)
   Genes: WP_035506456.1 or WP_074735017.1

23. Carbamoyl-phosphate synthase (glutamine-hydrolysing) (CBPS), EC 6.3.5.5
   2 ATP + L-Glutamine + H2O + Bicarbonate → 2 ADP + Carbamoyl phosphate + L-Glutamate + 2 H+ + Phosphate  (cytosol)
   Genes: (WP_035505478.1 and WP_074733936.1) or (WP_074733267.1 and WP_074733268.1)

24. Ornithine cyclodeaminase (ORNCD), EC 4.3.1.12
   Ornithine → Ammonium + L-Proline  (cytosol)
   Genes: WP_035507747.1 or WP_083391557.1

25. Ornithine transaminase (ORNTA), EC 2.6.1.13
   2-Oxoglutarate + Ornithine → L-Glutamate + L-Glutamate 5-semialdehyde  (cytosol)
   Genes: WP_074735228.1